FAD biosynthesis in Steroidobacter denitrificans

Class: Cofactor biosynthesis. Proteins placed by automatic annotation (unreviewed entries).

Sub-pathway: FAD from FMN
Step 1 of 1: FAD synthase (EC 2.7.7.2); riboflavin kinase (EC 2.7.1.26). Genes: ACG33_11270 (A0A127FDH9)
  FMN + ATP + H(+) = FAD + diphosphate [RHEA:17237]
  riboflavin + ATP = FMN + ADP + H(+) [RHEA:14357]
